A KEGG organism pathway
Organism: Methanosarcina acetivorans (Prokaryotes > Archaea > Methanobacteriota > Methanosarcina)
The steps and any description are KEGG's general ones. This genome's genes are matched to them by orthology.

## Reactions
- L-Aspartate => 4-Phospho-L-aspartate. ATP + L-Aspartate <=> ADP + 4-Phospho-L-aspartate (R00480, EC 2.7.2.4). Catalysed by aspartate kinase: MA_0131.
- Pyruvate + L-Aspartate 4-semialdehyde => (2S,4S)-4-Hydroxy-2,3,4,5-tetrahydrodipicolinate. L-Aspartate 4-semialdehyde + Pyruvate <=> (2S,4S)-4-Hydroxy-2,3,4,5-tetrahydrodipicolinate + H2O (R10147, EC 4.3.3.7). Catalysed by 4-hydroxy-tetrahydrodipicolinate synthase: dapA (MA_4473).
- (2S,4S)-4-Hydroxy-2,3,4,5-tetrahydrodipicolinate => 2,3,4,5-Tetrahydrodipicolinate. 2,3,4,5-Tetrahydrodipicolinate + NAD+ + H2O <=> (2S,4S)-4-Hydroxy-2,3,4,5-tetrahydrodipicolinate + NADH + H+ (R04198, EC 1.17.1.8). Catalysed by 4-hydroxy-tetrahydrodipicolinate reductase: dapB (MA_4474).
- (2S,4S)-4-Hydroxy-2,3,4,5-tetrahydrodipicolinate => 2,3,4,5-Tetrahydrodipicolinate. 2,3,4,5-Tetrahydrodipicolinate + NADP+ + H2O <=> (2S,4S)-4-Hydroxy-2,3,4,5-tetrahydrodipicolinate + NADPH + H+ (R04199, EC 1.17.1.8). Catalysed by 4-hydroxy-tetrahydrodipicolinate reductase: dapB.

## Other genes on the map
- asd (MA_0430): aspartate-semialdehyde dehydrogenase [K00133; EC 1.2.1.11]

The pathway described above: Monobactam biosynthesis - Methanosarcina acetivorans
KEGG pathway mac00261
Class: Metabolism > Biosynthesis of other secondary metabolites
